Brast03G198600 targets
Brachypodium stacei, PlantRegMap

Method: promoter motif matches that lie in conserved elements or pass the FunTFBS conservation filter

Targets with a functional binding site (FunTFBS) (24):
Brast01G120600, Brast01G198600, Brast01G321500, Brast01G351400, Brast02G166700, Brast02G324100, Brast02G326500, Brast03G141100, Brast04G035600, Brast04G078400, Brast04G108400, Brast04G130800, Brast04G159800, Brast04G331400, Brast06G009000, Brast06G086700, Brast06G086800, Brast06G109700, Brast06G123500, Brast06G166700, Brast06G182700, Brast08G212000, Brast09G030700, Brast09G259500

Targets with a motif in a conserved element (50):
Brast01G015800, Brast01G026600, Brast01G035900, Brast01G043600, Brast01G231300, Brast01G239600, Brast01G255500, Brast01G311200, Brast01G320800, Brast01G335300, Brast01G343100, Brast01G350900, Brast01G393900, Brast02G029600, Brast02G056800, Brast02G080500, Brast02G115200, Brast02G126400, Brast02G138200, Brast02G180400, Brast02G342300, Brast03G040800, Brast03G044200, Brast03G070300, Brast03G084300,
Brast03G177700, Brast04G087200, Brast04G087300, Brast04G102000, Brast04G118000, Brast04G122500, Brast05G146700, Brast05G203200, Brast05G239700, Brast05G253500, Brast06G207400, Brast06G236700, Brast07G015000, Brast08G104100, Brast08G174500, Brast08G191900, Brast09G000200, Brast09G074300, Brast09G141500, Brast09G157600, Brast09G174100, Brast09G193500, Brast10G039400, Brast10G039500, Brast10G199200
